NAD(+) biosynthesis in Nitrosarchaeum koreense MY1

Class: Cofactor biosynthesis. Proteins placed by automatic annotation (unreviewed entries).

Sub-pathway: NAD(+) from deamido-NAD(+) (ammonia route)
Step 1 of 1: NAD(+) synthase (EC 6.3.1.5). Genes: nadE (MY1_1142, F9CXA0)
  deamido-NAD(+) + NH4(+) + ATP = AMP + diphosphate + NAD(+) + H(+) [RHEA:21188]

Sub-pathway: NAD(+) from nicotinamide D-ribonucleotide
Step 1 of 1: nicotinamide-nucleotide adenylyltransferase (EC 2.7.7.1). Genes: MY1_1825 (F9CUD7), MY1_1136 (F9CX94)
  beta-nicotinamide D-ribonucleotide + ATP + H(+) = diphosphate + NAD(+) [RHEA:21360]

Sub-pathway: iminoaspartate from L-aspartate (dehydrogenase route)
Step 1 of 1: aspartate dehydrogenase (EC 1.4.1.21). Genes: nadX (MY1_1407, F9CYK1)
  L-aspartate + NAD(+) + H2O = oxaloacetate + NH4(+) + NADH + H(+) [RHEA:11788]
  L-aspartate + NADP(+) + H2O = oxaloacetate + NH4(+) + NADPH + H(+) [RHEA:11784]

Sub-pathway: quinolinate from iminoaspartate
Step 1 of 1: quinolinate synthase (EC 2.5.1.72). Genes: nadA (MY1_1406, F9CYK0)
  iminosuccinate + dihydroxyacetone phosphate = quinolinate + phosphate + 2 H2O + H(+) [RHEA:25888]

Sub-pathway: nicotinate D-ribonucleotide from quinolinate
Step 1 of 1: nicotinate-nucleotide diphosphorylase (carboxylating) (EC 2.4.2.19). Genes: MY1_1403 (F9CYJ7)
  nicotinate beta-D-ribonucleotide + CO2 + diphosphate = quinolinate + 5-phospho-alpha-D-ribose 1-diphosphate + 2 H(+) [RHEA:12733]
